Tetrahydrofolate biosynthesis in Brucella canis ATCC 23365

Class: Cofactor biosynthesis. Proteins placed by automatic annotation (unreviewed entries).

Sub-pathway: 2-amino-4-hydroxy-6-hydroxymethyl-7,8-dihydropteridine diphosphate from 7,8-dihydroneopterin triphosphate
Step 3 of 4: dihydroneopterin aldolase (EC 4.1.2.25). Genes: folB (BCAN_A1044, A9MB44)
  7,8-dihydroneopterin = 6-hydroxymethyl-7,8-dihydropterin + glycolaldehyde [RHEA:10540]

Sub-pathway: 7,8-dihydrofolate from 2-amino-4-hydroxy-6-hydroxymethyl-7,8-dihydropteridine diphosphate and 4-aminobenzoate
Step 1 of 2: dihydropteroate synthase (EC 2.5.1.15). Genes: folP (BCAN_A1043, A9MB43)
  (7,8-dihydropterin-6-yl)methyl diphosphate + 4-aminobenzoate = 7,8-dihydropteroate + diphosphate [RHEA:19949]
Step 2 of 2: tetrahydrofolate synthase (EC 6.3.2.17). Genes: folC (BCAN_A2150, A9M9T8)
  (6S)-5,6,7,8-tetrahydrofolyl-(gamma-L-Glu)(n) + L-glutamate + ATP = (6S)-5,6,7,8-tetrahydrofolyl-(gamma-L-Glu)(n+1) + ADP + phosphate + H(+) [RHEA:10580]

Sub-pathway: 5,6,7,8-tetrahydrofolate from 7,8-dihydrofolate
Step 1 of 1: dihydrofolate reductase (EC 1.5.1.3). Genes: BCAN_A1430 (A9M656)
  (6S)-5,6,7,8-tetrahydrofolate + NADP(+) = 7,8-dihydrofolate + NADPH + H(+) [RHEA:15009]

Not placed at a step:
Other members. Genes: folK (BCAN_A1045, A9MB45)
